A KEGG organism pathway
Organism: Brevibacterium luteolum (Prokaryotes > Bacteria > Actinomycetota > Brevibacterium)
Projected from a reference pathway through KEGG orthologs, so not all of it need apply to this organism.

## Reactions
* D-Glucose 1-phosphate <=> D-Glucose 6-phosphate (R08639, EC 5.4.2.2). Catalysed by phosphoglucomutase: EW640_12410.
* D-Glucose 6-phosphate <=> 1D-myo-Inositol 3-phosphate (R07324, EC 5.5.1.4). Catalysed by myo-inositol-1-phosphate synthase: EW640_06170.
* 1D-myo-Inositol 3-phosphate => myo-Inositol. 1D-myo-Inositol 3-phosphate + H2O <=> myo-Inositol + Orthophosphate (R01187, EC 3.1.3.25). Catalysed by myo-inositol-1(or 4)-monophosphatase: EW640_12230.

This pathway is Streptomycin biosynthesis - Brevibacterium luteolum.
KEGG pathway blut00521
Class: Metabolism > Biosynthesis of other secondary metabolites
